Organism: Eragrostis curvula
Source: MapMan bin assignment (PLAZA 5.0)

Precursor Z (3):
EJB05_37624, EJB05_37693, EJB05_49845

Molybdopterin (4):
EJB05_19327, EJB05_19348, EJB05_21269, MOCS3

Ion insertion (1):
EJB05_40004

Modification (1):
EJB05_41905

MapMan bin: Coenzyme metabolism > molybdenum cofactor biosynthesis
Identifier: 7.1
Parent bin: Coenzyme metabolism
Child terms with annotated genes: Coenzyme metabolism > molybdenum cofactor biosynthesis > precursor Z biosynthesis (3); Coenzyme metabolism > molybdenum cofactor biosynthesis > molybdopterin biosynthesis (4); Coenzyme metabolism > molybdenum cofactor biosynthesis > molybdenum ion insertion (1); Coenzyme metabolism > molybdenum cofactor biosynthesis > modification (1)
